Cytokinins 7-N-glucoside biosynthesis

Organism: Vigna unguiculata
Source: Plant Reactome R-VUN-1119292; GO: cytokinin biosynthetic process (GO:0009691)

Inferred computationally, by protein orthology, from the curated rice pathway; names of forms and residue numbers follow that pathway's proteins.

Part of: Hormone signaling, transport, and metabolism

Steps (the source gives no order):

1. trans-zeatin+UDP-D-glucose->trans-zeatin-7-N-glucoside+UDP
Inputs: trans-zeatin + UDP-Glc
Outputs: trans-zeatin-7-N-glucoside + UDP
Compartment: cytosol
Where:
  UDP-Glc = UDP-alpha-D-glucose(2-)

2. dihydrozeatin+UDP-D-glucose->dihydrozeatin-7-N-dihydrozeatin+UDP
Inputs: dihydrozeatin + UDP-Glc
Outputs: dihydrozeatin-7-N-dihydrozeatin + UDP
Compartment: cytosol

3. isopentenyladenine+UDP-D-glucose->isopentenyladenine-7-N-glucoside+UDP
Inputs: isopentenyladenine + UDP-Glc
Outputs: isopentenyladenine-7-N-glucoside + UDP
Compartment: cytosol
Where:
  isopentenyladenine = N(6)-dimethylallyladenine

4. benzyladenine+UDP-D-glucose->benzyladenine-7-N-glucoside+UDP
Inputs: benzyladenine + UDP-Glc
Outputs: benzyladenine-7-N-glucoside + UDP
Compartment: cytosol
Where:
  benzyladenine = N-benzyladenine

5. kinetin+UDP-D-glucose->kinetin-7-N-glucoside+UDP
Inputs: kinetin + UDP-Glc
Outputs: kinetin-7-N-glucoside + UDP
Compartment: cytosol

6. cis-zeatin+UDP-D-glucose->cis-zeatin-7-N-glucoside+UDP
Inputs: cis-zeatin + UDP-Glc
Outputs: cis-zeatin-7-N-glucoside + UDP
Compartment: cytosol
Enzyme or catalyst: UDP glucosyltransferase, hexosyltransferase activity (EC 2.4.1)
Where:
  UDP glucosyltransferase = any of Homologues of UDP-glucoronosyl and UDP-glucosyl transferase domain containing protein (LOC_OS07G13770.1), Vigun01g166100.v1.2
  Homologues of UDP-glucoronosyl and UDP-glucosyl transferase domain containing protein (LOC_OS07G13770.1) = any of Vigun11g159900.v1.2, Vigun01g223100.v1.2, Vigun01g223000.v1.2

7. trans-zeatin-O-glucoside+UDP-D-glucose->trans-zeatin-O-glucoside-7-N-glucoside+UDP
Inputs: trans-zeatin-O-glucoside + UDP-Glc
Outputs: trans-zeatin-O-glucoside-7-N-glucoside + UDP
Compartment: cytosol

Genes (4): Vigun01g166100.v1.2, Vigun01g223000.v1.2, Vigun01g223100.v1.2, Vigun11g159900.v1.2